NAD(+) biosynthesis in Pelolinea submarina

Class: Cofactor biosynthesis. Proteins placed by automatic annotation (unreviewed entries).

Sub-pathway: nicotinate D-ribonucleotide from nicotinate
Step 1 of 1: nicotinate phosphoribosyltransferase (EC 6.3.4.21). Genes: DFR64_1010 (A0A347ZSL5)
  5-phospho-alpha-D-ribose 1-diphosphate + nicotinate + ATP + H2O = nicotinate beta-D-ribonucleotide + ADP + phosphate + diphosphate [RHEA:36163]

Sub-pathway: deamido-NAD(+) from nicotinate D-ribonucleotide
Step 1 of 1: nicotinate-nucleotide adenylyltransferase (EC 2.7.7.18). Genes: nadD (DFR64_1051, A0A347ZSH8)
  nicotinate beta-D-ribonucleotide + ATP + H(+) = deamido-NAD(+) + diphosphate [RHEA:22860]

Sub-pathway: NAD(+) from deamido-NAD(+) (ammonia route)
Step 1 of 1: NAD(+) synthase (EC 6.3.1.5). Genes: nadE (DFR64_1927, A0A347ZNS3), DFR64_0631 (A0A347ZTM1)
  deamido-NAD(+) + NH4(+) + ATP = AMP + diphosphate + NAD(+) + H(+) [RHEA:21188]
